Organism: Marinomonas piezotolerans. Proteins placed by automatic annotation (unreviewed entries).

Member: 3-deoxy-8-phosphooctulonate synthase (EC 2.5.1.55). Genes: kdsA (DN730_09410, A0A370U9X9)
  D-arabinose 5-phosphate + phosphoenolpyruvate + H2O = 3-deoxy-alpha-D-manno-2-octulosonate-8-phosphate + phosphate [RHEA:14053]

Pathway: lipopolysaccharide biosynthesis (bacterial outer membrane biogenesis) in Marinomonas piezotolerans.
